Organism: Sus scrofa

Receptors in cell-cell communication lists:
CD209: listed by ConnectomeDB2025; inferred from the human pair; PMID 11257134, 15795245
ITGAD: listed by ConnectomeDB2025; inferred from the human pair; PMID 8777714
ITGAL: listed by ConnectomeDB2025; inferred from the human pair; PMID 11353828, 15728350, 7822326, 7905020
ITGB2 (Integrin beta-2): listed by ConnectomeDB2025; inferred from the human pair; PMID 11353828, 15728350, 7822326, 7905020

Ligand: ICAM3